Pentose and glucuronate interconversions in Staphylococcus warneri L37603
Subsystem of AGORA2 Staphylococcus warneri L37603, a genome-scale metabolic model of Staphylococcus warneri L37603, version 2.01. It holds 16 reactions and 21 genes.

reaction | equation | compartment | EC | gene rule | PMID
ABTOXy: L-arabinitol:NADP oxidoreductase | L-arabinitol + NADP+ <=> L-arabinose + H+ + NADPH | cytosol | 1.1.1.21 | STAWA0001_RS10355 or STAWA0001_RS04355 or STAWA0001_RS03940 | -
ARAI: L-arabinose isomerase | L-arabinose <=> L-Ribulose | cytosol | 5.3.1.4 | WP_002451693.1 | -
DRIBI: D ribose aldose ketose isomerase | D-ribose <=> D-ribulose | cytosol | - | WP_002451334.1 or STAWA0001_RS06140 | -
GDPGALP: GDP-L-galactose phosphorylase | phosphate + GDP-L-galactose <=> D-galactopyranose 1-phosphate + GDP + H+ | cytosol | - | WP_002451148.1 | -
GLACOR: L-Galactono-1,4-lactone:oxygen 3-oxidoreductase | L-Galactono-1,4-lactone + O2 <=> L-ascorbate + Hydrogen peroxide + H+ | cytosol | - | WP_002452121.1 | -
GLHAH: D-Galactono-1,4-lactone hydroxyacylhydrolase | gamma-D-Galactonolactone + H2O <=> D-Galactonate + H+ | cytosol | - | WP_002451736.1 | -
GLRNTPT: ATP:D-galacturonate 1-phosphotransferase | ATP + D-Galacturonate <=> ADP + D-Galacturonate 1-phosphate | cytosol | - | WP_002451828.1 | -
GUI1: glucuronate isomerase (D-glucuronate) | D-glucuronate <=> D-Fructuronate | cytosol | 5.3.1.12 | STAWA0001_RS07460 or WP_002451584.1 | -
MANAO: Mannonate oxidoreductase | D-Mannonate + NAD+ <=> D-Fructuronate + H+ + NADH | cytosol | 1.1.1.57 | STAWA0001_RS07450 | -
GUI2: glucuronate isomerase (D-galacturonate) | D-Galacturonate <=> D-Tagaturonate | cytosol | 5.3.1.12 | WP_002451584.1 or STAWA0001_RS07460 | -
LYXI: Lyxose isomerase | L-Lyxose => L-xylulose | cytosol | 5.3.1.15 | WP_037552366.1 | -
MNNH: D-mannonate hydrolyase | D-Mannonate => 2-Dehydro-3-deoxy-D-gluconate + H2O | cytosol | 4.2.1.8 | WP_002451583.1 or STAWA0001_RS07455 | -
DDGLK: 2-dehydro-3-deoxygluconokinase | 2-Dehydro-3-deoxy-D-gluconate + ATP => 2-Dehydro-3-deoxy-D-gluconate 6-phosphate + ADP + H+ | cytosol | 2.7.1.178, 2.7.1.45 | STAWA0001_RS07470 or STAWA0001_RS07755 | -
RB5PE: L-ribulose-5-phosphate 3-epimerase | L-Ribulose 5-phosphate <=> L-Xylulose 5-phosphate | cytosol | 5.1.3.22, 5.-.-.- | 596319.3.493_38.peg | -
UDPG46HL: UDP-glucose 4,6-hydro-lyase (UDP-4-dehydro-6-deoxy-D-glucose-forming) | UDPglucose <=> H2O + UDP-4-dehydro-6-deoxy-D-glucose | cytosol | - | STAWA0001_RS07455 or WP_002451583.1 | -
XYLI1: xylose isomerase | aldehydo-D-xylose <=> D-xylulose | cytosol | 5.3.1.5 | D3P10_RS09565 or STAWA0001_RS03520 | -

Genes: STAWA0001_RS10355, STAWA0001_RS04355, STAWA0001_RS03940, WP_002451693.1, STAWA0001_RS07470, STAWA0001_RS07755, WP_002451334.1, STAWA0001_RS06140, WP_002451148.1, WP_002452121.1, WP_002451736.1, WP_002451828.1, STAWA0001_RS07460, WP_002451584.1, WP_037552366.1, STAWA0001_RS07450, WP_002451583.1, STAWA0001_RS07455, 596319.3.493_38.peg, D3P10_RS09565, STAWA0001_RS03520